Organism: Allium sativum
Source: MapMan bin assignment (PLAZA 5.0)

Biosynthesis (14):
Asa1G01576, Asa1G02472, Asa1G02489, Asa2G04583, Asa3G03632, Asa4G03784, Asa4G05461, Asa4G06344, Asa5G05848, Asa6G01545, Asa6G02524, Asa7G02066, Asa7G03141, Asa7G03836

Modification (2):
Asa2G01759, Asa6G06613

MapMan bin: Cell wall organisation > hemicellulose > arabinogalactan
Identifier: 21.2.5
Parent bin: Cell wall organisation > hemicellulose
Child terms with annotated genes: Cell wall organisation > hemicellulose > arabinogalactan > biosynthesis (14); Cell wall organisation > hemicellulose > arabinogalactan > modification (2)
